# Gallibacterium anatis IMT49310

Carbohydrate-active enzymes of this genome, by CAZy family (locus or protein name [GenBank protein]).
Taxonomy ID: 750
Lineage: cellular organisms; Bacteria; Pseudomonadati; Pseudomonadota; Gammaproteobacteria; Pasteurellales; Pasteurellaceae; Gallibacterium
Glycoside Hydrolases (GH) in 15 proteins; GlycosylTransferases (GT) in 23 proteins; Carbohydrate Esterases (CE) in 2 proteins; Carbohydrate-Binding Modules (CBM) in 3 proteins

GH2 (2): OLL86_00690 [UZD16130.1]; OLL86_07835 [UZD15428.1]
GH3 (1): OLL86_05750 (NagZ) [UZD15049.1]
GH13 (1): OLL86_01085 (TreC) [UZD16196.1]
GH23 (4): OLL86_09540 (MltC) [UZD15733.1]; OLL86_01270 [UZD16221.1]; OLL86_07705 [UZD15404.1]; OLL86_08490 (MltF) [UZD15543.1]
GH31 (1): OLL86_06600 [UZD15209.1]
GH32 (1): OLL86_08635 [UZD15566.1]
GH102 (1): OLL86_03830 (MltA) [UZD16674.1]
GH103 (1): OLL86_02330 [UZD16402.1]
GHnc (1): OLL86_01605 (MltG) [UZD16275.1]
GT2 (3): OLL86_07330 [UZD15343.1]; OLL86_02265 [UZD16391.1]; OLL86_02280 [UZD16394.1]
GT4 (2): OLL86_02275 [UZD16393.1]; OLL86_05050 [UZD16897.1]
GT5 (1): OLL86_03585 (GlgA) [UZD16629.1]
GT9 (3): OLL86_07310 [UZD15339.1]; OLL86_05980 (WaaF) [UZD15090.1]; OLL86_07335 [UZD17059.1]
GT19 (1): OLL86_06145 (LpxB) [UZD15123.1]
GT25 (1): OLL86_05120 [UZD16910.1]
GT28 (1): OLL86_01755 (MurG) [UZD16305.1]
GT30 (1): OLL86_07325 (WaaA) [UZD15342.1]
GT32 (1): OLL86_10865 [UZD15971.1]
GT35 (1): OLL86_04185 [UZD16741.1]
GT51 (3): OLL86_07250 [UZD15331.1]; OLL86_03190 (MrcB) [UZD16556.1]; OLL86_01260 (MtgA) [UZD16219.1]
GT119 (2): OLL86_09900 (RodA) [UZD15792.1]; OLL86_01750 (FtsW) [UZD16304.1]
GT121 (1): OLL86_05115 [UZD16909.1]
GT129 (1): OLL86_02270 [UZD16392.1]
GTnc (1): OLL86_05065 [UZD16900.1]
CE9 (1): OLL86_00220 (NagA) [UZD16043.1]
CE11 (1): OLL86_01785 (LpxC) [UZD16311.1]
CBM48+GH13 (2): OLL86_03600 (GlgB) [UZD17026.1]; OLL86_03595 (GlgX) [UZD16631.1]
CBM50 (1): OLL86_09100 (NlpD) [UZD15653.1]